MapMan bin: Cell cycle organisation > cytokinesis > phragmoplast disassembly > Katanin ATP-dependent microtubule severing complex > regulatory component
Species: Saccharum spontaneum
Database: MapMan bin assignment (PLAZA 5.0)
Identifier: 13.4.4.2.2
Parent bin: Cell cycle organisation > cytokinesis > phragmoplast disassembly > Katanin ATP-dependent microtubule severing complex

Genes assigned to this bin (5):
- Sspon.01G0020120-1A
- Sspon.01G0060080-1D
- Sspon.03G0004570-1A
- Sspon.03G0004570-2B
- Sspon.03G0030580-1B
